One subsystem of AGORA2 Eubacterium limosum DSM 20543, a genome-scale metabolic model of Eubacterium limosum DSM 20543, version 2.01: 141 reactions and 108 genes.

1. Demand for ATP, Cytosolic
   ATP + H2O → ADP + H+ + phosphate  (cytosol)

2. DNA replication
   → DNA replication  (cytosol)
   Genes: dnaA [B2M23_RS03175] and smc [B2M23_RS14475] and dnaX [B2M23_RS11680] and unknown gene and (B2M23_RS03090 or B2M23_RS11180) and unknown gene and (dnaG [B2M23_RS17030] or B2M23_RS00120) and B2M23_RS07480 and unknown gene and B2M23_RS15105 and ligA [B2M23_RS12385] and gyrB [B2M23_RS03195] and dnaN [B2M23_RS03180] and B2M23_RS19230 and topA [B2M23_RS19160] and holB [B2M23_RS02985] and (pcrA [B2M23_RS12380] or B2M23_RS14930) and holA [B2M23_RS08900] and scpB [B2M23_RS19225] and gyrA [B2M23_RS03200] and priA [B2M23_RS09990] and unknown gene and (B2M23_RS14080 or B2M23_RS15050)

3. Protein biosynthesis
   → Protein biosynthesis  (cytosol)
   Genes: rplI [B2M23_RS03045] and rpmH [B2M23_RS03170] and rpsL [B2M23_RS05720] and rplN [B2M23_RS06375] and rpsP [B2M23_RS14495] and rplC [B2M23_RS06325] and rplM [B2M23_RS06500] and rpmG [B2M23_RS08450] and lysS [B2M23_RS07120] and rplR [B2M23_RS06405] and tyrS [B2M23_RS06260] and pheS [B2M23_RS17810] and rpsD [B2M23_RS06465] and rpsJ [B2M23_RS06320] and gatB [B2M23_RS12405] and rpsB [B2M23_RS19145] and rpmC [B2M23_RS06365] and rpsK [B2M23_RS06460] and fmt [B2M23_RS10000] and rplJ [B2M23_RS08475] and rpmB [B2M23_RS10040] and rplT [B2M23_RS17830] and rpmA [B2M23_RS15545] and rpsG [B2M23_RS05725] and rplX [B2M23_RS06380] and rpmE [B2M23_RS08920] and rplA [B2M23_RS08470] and rpmF [B2M23_RS14455] and unknown gene and serS [B2M23_RS10160] and rpsS [B2M23_RS06345] and alaS [B2M23_RS07705] and ileS [B2M23_RS01080] and rplO [B2M23_RS06420] and rpmJ [B2M23_RS06450] and leuS [B2M23_RS14225] and argS [B2M23_RS05970] and (metG [B2M23_RS03025] or metG [B2M23_RS04515]) and rpsQ [B2M23_RS06370] and rpsR [B2M23_RS03085] and rpmI [B2M23_RS17835] and rpsM [B2M23_RS06455] and rplQ [B2M23_RS06475] and rpsT [B2M23_RS08905] and rplS [B2M23_RS20720] and gltX [B2M23_RS08775] and rpsI [B2M23_RS06505] and rpsC [B2M23_RS06355] and rplP [B2M23_RS06360] and rpmD [B2M23_RS06415] and rplW [B2M23_RS06335] and rpsF [B2M23_RS03095] and rplD [B2M23_RS06330] and cysS [B2M23_RS13100] and rplV [B2M23_RS06350] and rpsU [B2M23_RS12230] and rpsH [B2M23_RS06395] and rplB [B2M23_RS06340] and trpS [B2M23_RS11780] and gatA [B2M23_RS12400] and rplL [B2M23_RS08480] and rpsE [B2M23_RS06410] and unknown gene and B2M23_RS15260 and hisS [B2M23_RS06265] and aspS [B2M23_RS08865] and tilS [B2M23_RS07525] and thrS [B2M23_RS17845] and rplU [B2M23_RS15535] and gatC [B2M23_RS12395] and B2M23_RS06390 and rplE [B2M23_RS06385] and unknown gene and pheT [B2M23_RS17805] and rpsO [B2M23_RS17105] and rplF [B2M23_RS06400] and unknown gene

4. RNA transcription
   → RNA transcription  (cytosol)
   Genes: B2M23_RS15605 and rpoB [B2M23_RS05705] and rpoD [B2M23_RS17035] and rnpA [B2M23_RS03165] and unknown gene and trmD [B2M23_RS14510] and (mnmA [B2M23_RS17750] or mnmA [B2M23_RS13915]) and rnc [B2M23_RS14470] and B2M23_RS06470 and nusA [B2M23_RS19070] and (B2M23_RS11950 or B2M23_RS04795) and unknown gene and rpoC [B2M23_RS05710]

Boundary reactions, cytosol, leaves the system: 4-Hydroxy-benzyl alcohol; 5-deoxyribose; Biotin.

Boundary reactions, cytosol, both ways: 4,5-dihydroxy-2,3-pentanedione; Produced biomass; Peptidoglycan polymer (n-1 subunits).

Boundary reactions, extracellular space, both ways: 1,2-Diacyl-sn-glycerol (dioctadecanoyl, n-C18:0); meso-2,6-Diaminoheptanedioate; (3,4-dihydroxyphenyl)acetate; 3-Hydroxyphenylacetate; 4-Aminobutanoate; 4-hydroxybenzoate; L-cysteate(1-); Acetate; N-acetyl-D-glucosamine; Adenosylcobalamin; L-alanine; L-alanyl-L-aspartate; L-alanyl-L-glutamine; L-alanyl-L-glutamate; L-alanylglycine; L-alanyl-L-histidine; L-alanyl-L-leucine; L-alanyl-L-threonine; L-arabinose; Arbutin; L-arginine; Arsenobetaine; L-asparagine; Biotin; Butyrate; butanesulfonate; calcium(2+); Cob(I)alamin; Cob(II)alamin; Cadmium; cellobiose; L-cysteinylglycine; Choline; Chloride; Carbon dioxide; Co2+; L-Carnitine; chromate; Cu2+; Ethanolamine; ethanesulfonate; Fe2+; Fe3+; Folate; Formate; D-Fructose; Fumarate; galactitol; D-Galacturonate; D-Glucosamine; gamma-butyrobetaine; D-glucose; L-glutamine; L-glutamate; Glycyl-L-asparagine; Glycyl-L-aspartate; glycine betaine; Glycerol; Glycerol 3-phosphate; Gly-Cys; Glycyl-L-glutamine; Glycyl-L-glutamate; Glycylleucine; Glycyl-L-methionine; Glycylphenylalanine; Glycylproline; Glycyl-L-tyrosine; proton; Hydrogen; Water; hexanesulfonate; Hg2+; Hypoxanthine; L-isoleucine; Isethionic acid; Isobutyrate, 2-Methylpropanoate; Isocaproate; Isovalerate, 3-Methylbutanoate; potassium; D-lactate; L-lactate; L-leucine; L-lysine; Maltose; Maltohexaose; maltotriose; D-Mannose; methanol; D-Methionine; L-methionine; L-methionyl-L-alanine; L-methionine-R-sulfoxide; L-Methionine Sulfoxide; magnesium; Mn2+; D-Mannitol; 3-(n-Morpholino)Propanesulfonic Acid; Menaquinone 7; methanesulfonate; Sodium; Ammonium; Nitrite; Nitrate; O2; Ornithine; Lead; pectins; L-phenylalanine; Protoheme; hydrogenphosphate; (R)-Pantothenate; L-proline; D-ribose; Riboflavin; Salicin; D-glucitol; L-serine; Siroheme; sulfate; Spermidine; Succinate; Sucrose; sulfoacetate; Taurine; Thiamin; Thymidine; Trehalose; L-tyrosine; L-valine; aldehydo-D-xylose; Zinc.

Subsystem: Exchange/demand reaction